Regulon: BnaA01g23940D targets
Species: Brassica napus
Database: PlantRegMap
Method: promoter motif matches that lie in conserved elements or pass the FunTFBS conservation filter

Targets with a functional binding site (FunTFBS) (705):
BnaA01g02450D, BnaA01g02470D, BnaA01g04530D, BnaA01g05040D, BnaA01g06350D, BnaA01g06420D, BnaA01g09160D, BnaA01g11840D, BnaA01g13670D, BnaA01g15160D, BnaA01g15960D, BnaA01g17760D, BnaA01g20350D, BnaA01g20380D, BnaA01g20560D, BnaA01g20610D, BnaA01g24940D, BnaA01g25390D, BnaA01g25720D, BnaA01g26190D, BnaA01g26780D, BnaA01g28930D, BnaA01g30410D, BnaA01g30500D, BnaA01g31790D,
BnaA01g32910D, BnaA01g33310D, BnaA01g35480D, BnaA02g01350D, BnaA02g02310D, BnaA02g02750D, BnaA02g04400D, BnaA02g06190D, BnaA02g06330D, BnaA02g08460D, BnaA02g08900D, BnaA02g09870D, BnaA02g11810D, BnaA02g14400D, BnaA02g19640D, BnaA02g19940D, BnaA02g20750D, BnaA02g22550D, BnaA02g26230D, BnaA02g28900D, BnaA02g29080D, BnaA02g30310D, BnaA02g31550D, BnaA02g31870D, BnaA02g32080D,
BnaA02g32870D, BnaA02g36600D, BnaA03g01260D, BnaA03g01310D, BnaA03g01320D, BnaA03g01850D, BnaA03g01980D, BnaA03g02310D, BnaA03g02320D, BnaA03g07690D, BnaA03g11090D, BnaA03g11260D, BnaA03g12250D, BnaA03g12630D, BnaA03g12880D, BnaA03g12890D, BnaA03g13490D, BnaA03g14320D, BnaA03g17980D, BnaA03g17990D, BnaA03g23430D, BnaA03g23950D, BnaA03g26580D, BnaA03g26840D, BnaA03g27370D,
BnaA03g27430D, BnaA03g30070D, BnaA03g30570D, BnaA03g32440D, BnaA03g33390D, BnaA03g33800D, BnaA03g34850D, BnaA03g36030D, BnaA03g36040D, BnaA03g40630D, BnaA03g43670D, BnaA03g44400D, BnaA03g47560D, BnaA03g50800D, BnaA03g51220D, BNAA03G51280D, BnaA03g51910D, BnaA03g57280D, BnaA03g59180D, BnaA04g01130D, BnaA04g01900D, BnaA04g01910D, BnaA04g02330D, BnaA04g03520D, BnaA04g04570D,
BnaA04g05680D, BnaA04g05700D, BnaA04g06670D, BnaA04g07440D, BnaA04g09240D, BnaA04g12390D, BnaA04g12400D, BnaA04g13490D, BnaA04g14940D, BnaA04g17340D, BnaA04g17630D, BnaA04g20410D, BnaA04g23290D, BnaA04g24390D, BnaA04g26300D, BnaA04g27740D, BnaA04g28490D, BnaA05g01670D, BnaA05g02720D, BnaA05g03310D, BnaA05g04860D, BnaA05g05120D, BnaA05g05400D, BnaA05g05600D, BnaA05g07080D,
BnaA05g07090D, BnaA05g08240D, BnaA05g08890D, BnaA05g12370D, BnaA05g14430D, BnaA05g15780D, BnaA05g16610D, BnaA05g16740D, BnaA05g24320D, BnaA05g24330D, BnaA05g25840D, BnaA05g26520D, BNAA05G26800D, BnaA05g28820D, BnaA05g28830D, BnaA05g28890D, BnaA05g28990D, BnaA05g30070D, BnaA05g31520D, BnaA05g31910D, BnaA05g32460D, BnaA05g35000D, BnaA05g36200D, BnaA05g36900D, BnaA06g00730D,
BnaA06g05560D, BnaA06g06560D, BnaA06g06660D, BnaA06g07760D, BnaA06g08720D, BnaA06g09100D, BnaA06g09720D, BnaA06g10200D, BnaA06g10810D, BnaA06g11250D, BnaA06g11900D, BnaA06g12630D, BnaA06g12670D, BnaA06g13390D, BnaA06g13970D, BnaA06g14210D, BnaA06g14430D, BnaA06g14840D, BnaA06g16520D, BnaA06g16900D, BnaA06g17460D, BnaA06g18900D, BnaA06g19600D, BnaA06g22470D, BnaA06g22480D,
BnaA06g23080D, BnaA06g24660D, BnaA06g24670D, BnaA06g24990D, BnaA06g26190D, BnaA06g26250D, BnaA06g28280D, BnaA06g28820D, BnaA06g28830D, BnaA06g28870D, BnaA06g29040D, BnaA06g29590D, BnaA06g30590D, BnaA06g30610D, BnaA06g31070D, BnaA06g31830D, BnaA06g32130D, BnaA06g32250D, BnaA06g35630D, BnaA06g35850D, BnaA06g36700D, BnaA07g03680D, BnaA07g04610D, BnaA07g05190D, BnaA07g05650D,
BnaA07g07550D, BnaA07g10960D, BnaA07g11130D, BnaA07g12710D, BnaA07g13260D, BnaA07g15060D, BnaA07g16150D, BnaA07g19610D, BnaA07g19650D, BnaA07g19660D, BnaA07g19970D, BnaA07g20500D, BnaA07g20920D, BnaA07g22690D, BnaA07g23860D, BnaA07g27020D, BnaA07g27630D, BnaA07g28110D, BnaA07g28210D, BnaA07g28480D, BnaA07g28490D, BnaA07g29150D, BnaA07g30140D, BnaA07g30150D, BnaA07g30710D,
BnaA07g31960D, BnaA07g32410D, BnaA07g32830D, BnaA07g35300D, BnaA07g35490D, BnaA07g35500D, BnaA07g36320D, BnaA07g36770D, BnaA07g38100D, BnaA07g38940D, BnaA07g39240D, BnaA08g02200D, BnaA08g04140D, BnaA08g05200D, BnaA08g07400D, BnaA08g08100D, BnaA08g08300D, BnaA08g08430D, BnaA08g10990D, BnaA08g12630D, BnaA08g13270D, BnaA08g13900D, BnaA08g14030D, BnaA08g15360D, BnaA08g15970D,
BnaA08g16940D, BnaA08g17240D, BnaA08g18610D, BnaA08g19240D, BnaA08g19970D, BnaA08g20310D, BnaA08g20910D, BnaA08g22590D, BnaA08g23510D, BnaA08g23520D, BnaA08g24130D, BnaA08g25550D, BnaA08g27220D, BnaA08g27340D, BnaA08g27350D, BnaA08g30290D, BnaA08g31400D, BnaA09g00180D, BnaA09g00580D, BnaA09g01670D, BnaA09g01680D, BnaA09g01930D, BnaA09g02000D, BnaA09g04560D, BnaA09g05860D,
BnaA09g06070D, BnaA09g06620D, BnaA09g07510D, BnaA09g16150D, BnaA09g20890D, BnaA09g21800D, BnaA09g24270D, BnaA09g24380D, BnaA09g24740D, BnaA09g27300D, BnaA09g28190D, BnaA09g28350D, BnaA09g29210D, BnaA09g29460D, BnaA09g31270D, BnaA09g31400D, BnaA09g31700D, BnaA09g32600D, BnaA09g32660D, BnaA09g36870D, BnaA09g38230D, BnaA09g41340D, BnaA09g42220D, BnaA09g42940D, BnaA09g42950D,
BnaA09g44520D, BnaA09g44800D, BnaA09g45330D, BnaA09g47800D, BnaA09g49980D, BnaA09g50930D, BnaA09g51150D, BnaA09g54920D, BnaA09g56900D, BnaA09g56910D, BnaA10g01460D, BnaA10g01940D, BnaA10g01980D, BnaA10g04150D, BnaA10g04640D, BnaA10g07100D, BnaA10g07130D, BnaA10g09540D, BnaA10g11870D, BnaA10g15050D, BnaA10g15310D, BnaA10g15380D, BnaA10g17100D, BnaA10g17110D, BnaA10g17120D,
BnaA10g19090D, BnaA10g20370D, BnaA10g21950D, BnaA10g22300D, BnaA10g22560D, BnaA10g26920D, BnaA10g27000D, BnaA10g27950D, BnaA10g28600D, BnaAnng00790D, BnaAnng00840D, BnaAnng01630D, BnaAnng01640D, BnaAnng03930D, BnaAnng06280D, BnaAnng06290D, BnaAnng08180D, BNAANNG09230D, BnaAnng09480D, BnaAnng12110D, BnaAnng14310D, BnaAnng16380D, BnaAnng16960D, BnaAnng21260D, BnaAnng23450D,
BnaAnng23470D, BnaAnng23480D, BnaAnng27180D, BnaAnng29430D, BnaAnng33100D, BnaAnng37020D, BnaAnng37560D, BnaAnng39330D, BnaC01g00470D, BnaC01g02360D, BnaC01g03730D, BnaC01g04120D, BnaC01g07600D, BnaC01g07650D, BnaC01g07660D, BnaC01g10120D, BnaC01g17920D, BNAC01G21240D, BnaC01g25380D, BnaC01g25850D, BnaC01g26350D, BnaC01g27570D, BnaC01g30750D, BnaC01g31860D, BnaC01g32850D,
BnaC01g33510D, BnaC01g34430D, BnaC01g34590D, BnaC01g36040D, BnaC01g36440D, BnaC01g37620D, BnaC01g38590D, BNAC01G41970D, BnaC01g42390D, BnaC02g00320D, BnaC02g02060D, BnaC02g02860D, BnaC02g03690D, BnaC02g05360D, BnaC02g06500D, BnaC02g07380D, BnaC02g08480D, BnaC02g08920D, BnaC02g09040D, BnaC02g12800D, BnaC02g14540D, BnaC02g15020D, BnaC02g15740D, BnaC02g19320D, BnaC02g22980D,
BnaC02g23260D, BnaC02g27240D, BNAC02G27250D, BnaC02g30900D, BnaC02g35820D, BnaC03g01480D, BnaC03g01630D, BnaC03g02360D, BNAC03G03350D, BnaC03g05710D, BnaC03g06360D, BnaC03g06370D, BnaC03g06840D, BnaC03g09940D, BnaC03g10550D, BnaC03g11570D, BnaC03g13860D, BnaC03g14120D, BnaC03g15030D, BnaC03g15050D, BnaC03g17310D, BnaC03g19510D, BnaC03g20130D, BnaC03g22380D, BnaC03g22870D,
BnaC03g24920D, BnaC03g26220D, BnaC03g27760D, BnaC03g28490D, BNAC03G31450D, BnaC03g31790D, BnaC03g32450D, BnaC03g35340D, BNAC03G35350D, BnaC03g35880D, BnaC03g37340D, BnaC03g38350D, BnaC03g41610D, BnaC03g48580D, BNAC03G49810D, BnaC03g54080D, BnaC03g55680D, BnaC03g56080D, BnaC03g57280D, BnaC03g58260D, BnaC03g58510D, BnaC03g59820D, BnaC03g60140D, BnaC03g65810D, BnaC03g68150D,
BnaC03g70420D, BnaC03g70850D, BnaC03g70860D, BnaC03g71230D, BnaC03g71580D, BnaC03g74590D, BnaC03g77030D, BnaC04g01280D, BnaC04g01310D, BnaC04g02160D, BnaC04g03580D, BnaC04g04200D, BnaC04g07890D, BnaC04g09260D, BnaC04g11760D, BnaC04g16810D, BnaC04g19970D, BnaC04g22020D, BnaC04g23500D, BnaC04g27040D, BnaC04g28400D, BnaC04g29180D, BnaC04g32740D, BnaC04g35630D, BnaC04g35760D,
BnaC04g37890D, BnaC04g38030D, BnaC04g40610D, BNAC04G40700D, BnaC04g40750D, BnaC04g42020D, BnaC04g50350D, BnaC04g55460D, BnaC04g55770D, BnaC05g01520D, BnaC05g01800D, BnaC05g01830D, BnaC05g01920D, BNAC05G04270D, BnaC05g04730D, BnaC05g07290D, BnaC05g07490D, BnaC05g08230D, BnaC05g08330D, BnaC05g08340D, BnaC05g10020D, BnaC05g10140D, BnaC05g10710D, BnaC05g12320D, BnaC05g12790D,
BnaC05g13750D, BnaC05g14750D, BnaC05g15810D, BnaC05g16290D, BnaC05g18680D, BnaC05g19740D, BnaC05g24640D, BnaC05g26350D, BnaC05g26660D, BnaC05g26670D, BnaC05g28780D, BnaC05g29220D, BnaC05g29230D, BnaC05g30500D, BnaC05g35170D, BnaC05g39110D, BnaC05g39630D, BnaC05g39920D, BnaC05g39940D, BnaC05g40560D, BnaC05g40580D, BnaC05g40940D, BnaC05g42350D, BnaC05g43300D, BnaC05g43310D,
BnaC05g43360D, BnaC05g44400D, BnaC05g45040D, BnaC05g46520D, BnaC05g47210D, BnaC05g49480D, BnaC05g50130D, BnaC05g52240D, BnaC06g01650D, BnaC06g02480D, BnaC06g07770D, BnaC06g07910D, BnaC06g09460D, BnaC06g10300D, BnaC06g11150D, BnaC06g11470D, BnaC06g11880D, BnaC06g14230D, BnaC06g16070D, BNAC06G18900D, BnaC06g18910D, BnaC06g19400D, BnaC06g22470D, BnaC06g23610D, BnaC06g23700D,
BnaC06g24710D, BnaC06g26360D, BnaC06g27300D, BnaC06g27360D, BnaC06g27950D, BnaC06g28090D, BnaC06g29780D, BnaC06g29790D, BnaC06g29900D, BnaC06g31050D, BnaC06g31060D, BnaC06g33890D, BnaC06g34170D, BnaC06g35290D, BnaC06g36870D, BnaC06g38880D, BnaC06g39200D, BnaC06g39750D, BnaC06g40210D, BnaC06g40420D, BnaC06g41080D, BnaC06g42380D, BnaC06g42550D, BnaC06g43110D, BnaC07g03610D,
BnaC07g05700D, BnaC07g06500D, BnaC07g07230D, BnaC07g13980D, BnaC07g18140D, BnaC07g20640D, BnaC07g24120D, BnaC07g26180D, BnaC07g28290D, BnaC07g29080D, BnaC07g29850D, BnaC07g30730D, BnaC07g31580D, BnaC07g31690D, BnaC07g35150D, BnaC07g36250D, BnaC07g38630D, BnaC07g43040D, BnaC07g43050D, BnaC07g43140D, BnaC07g44630D, BnaC07g44660D, BnaC07g48450D, BnaC08g01170D, BnaC08g01940D,
BNAC08G06420D, BnaC08g07570D, BnaC08g09970D, BnaC08g12550D, BnaC08g12820D, BnaC08g17020D, BnaC08g17030D, BnaC08g19110D, BnaC08g21480D, BnaC08g22010D, BnaC08g24870D, BnaC08g28560D, BnaC08g29850D, BnaC08g30200D, BnaC08g33950D, BnaC08g35140D, BnaC08g36810D, BnaC08g37220D, BnaC08g37490D, BnaC08g39670D, BnaC08g42320D, BnaC08g42370D, BnaC08g44720D, BnaC08g45690D, BnaC08g45990D,
BnaC08g49240D, BnaC09g01370D, BnaC09g02910D, BnaC09g05680D, BnaC09g06310D, BnaC09g07020D, BnaC09g11760D, BnaC09g11770D, BnaC09g15650D, BnaC09g18720D, BnaC09g22590D, BnaC09g24090D, BnaC09g27160D, BnaC09g27880D, BnaC09g29420D, BnaC09g30250D, BnaC09g32030D, BnaC09g32930D, BnaC09g37740D, BnaC09g40320D, BnaC09g42780D, BnaC09g45090D, BnaC09g46520D, BnaC09g52040D, BnaC09g52050D,
BnaC09g52590D, BnaC09g52600D, BnaC09g52980D, BnaCnng01040D, BnaCnng01070D, BNACNNG01430D, BnaCnng01780D, BnaCnng01900D, BnaCnng04780D, BnaCnng05070D, BnaCnng05930D, BnaCnng05940D, BnaCnng08000D, BnaCnng08970D, BnaCnng08980D, BnaCnng09030D, BnaCnng09640D, BnaCnng10890D, BnaCnng11980D, BnaCnng13650D, BnaCnng13760D, BnaCnng15410D, BnaCnng18830D, BnaCnng20210D, BnaCnng25520D,
BnaCnng25590D, BnaCnng25900D, BnaCnng31980D, BnaCnng32210D, BnaCnng32500D, BnaCnng32700D, BnaCnng34610D, BnaCnng35050D, BnaCnng35860D, BnaCnng35870D, BNACNNG38380D, BnaCnng39240D, BnaCnng39710D, BnaCnng39920D, BnaCnng40350D, BnaCnng40770D, BnaCnng41510D, BNACNNG41560D, BnaCnng42550D, BnaCnng57210D, BnaCnng57400D, BnaCnng66190D, BnaCnng66250D, BnaCnng67000D, BnaCnng67070D,
BnaCnng69830D, BnaCnng70000D, BnaCnng71090D, BnaCnng75290D, BnaCnng75930D
